Organism: Alkalimarinus coralli SCSIO 12638, genome GCF_023650495.1 (Gammaproteobacteria); 8 of 9 orthologous groups of one pathway present.

- SecA, Preprotein translocase subunit SecA (COG0653): MY524_RS15905 (WP_250656842.1, 910 aa)
- SecB, Preprotein translocase subunit SecB (COG1952): MY524_RS05745 (WP_250654944.1, 160 aa)
- SecE, Preprotein translocase subunit SecE (COG0690): MY524_RS14175 (WP_250656523.1, 122 aa)
- SecG, Protein translocase subunit SecG (COG1314): MY524_RS06895 (WP_250655154.1, 128 aa)
- SecY, Preprotein translocase subunit SecY (COG0201): MY524_RS14340 (WP_250656555.1, 436 aa)
- Srp, Signal recognition particle GTPase Srp/Ffh (COG0541): MY524_RS18095 (WP_250657260.1, 459 aa)
- FtsY, Signal recognition particle GTPase FtsY (COG0552): MY524_RS08745 (WP_250655502.1, 413 aa)
- YidC, Membrane protein insertase Oxa1/YidC/SpoIIIJ (COG0706): MY524_RS11715 (WP_250656058.1, 564 aa)
Not found in this genome: Oxa1 (COG1422)

Pathway or system: Sec pathway.
